Organism: Roseivirga ehrenbergii. Proteins placed by automatic annotation (unreviewed entries).

Sub-pathway: NH(3) and pyruvate from L-alanine
Step 1 of 1: alanine dehydrogenase (EC 1.4.1.1). Genes: MB14_07920 (A0A150WZR7)
  L-alanine + NAD(+) + H2O = pyruvate + NH4(+) + NADH + H(+) [RHEA:18405]

Pathway: L-alanine degradation via dehydrogenase pathway (amino-acid degradation) in Roseivirga ehrenbergii.
